# D-Amino acid metabolism - Acetobacter orientalis
KEGG pathway aot00470
Organism: Acetobacter orientalis (Prokaryotes > Bacteria > Alphaproteobacteria > Acetobacter)
The steps and any description are KEGG's general ones. This genome's genes are matched to them by orthology.
Class: Metabolism > Metabolism of other amino acids

[Reactions]
* D-Ornithine <=> 5-Amino-2-oxopentanoic acid. D-Ornithine + 2-Oxo acid <=> 5-Amino-2-oxopentanoic acid + D-Amino acid (R02459, EC 2.6.1.21). Catalysed by D-alanine transaminase: AcetOri_orf03697.
* D-Arginine <=> 5-Guanidino-2-oxopentanoate. D-Arginine + 2-Oxo acid <=> 5-Guanidino-2-oxopentanoate + D-Amino acid (R02924, EC 2.6.1.21). Catalysed by D-alanine transaminase: AcetOri_orf03697.
* L-Arginine <=> D-Arginine (R00567, EC 5.1.1.10). Catalysed by amino-acid racemase: AcetOri_orf04813.
* L-Alanine <=> D-Alanine (R00401, EC 5.1.1.1). Catalysed by alanine racemase: AcetOri_orf02679.
* D-Alanine <=> Pyruvate. D-Alanine + 2-Oxoglutarate <=> Pyruvate + D-Glutamate (R01148, EC 2.6.1.21). Catalysed by D-alanine transaminase: AcetOri_orf03697.
* D-Alanine => D-Alanyl-D-alanine. ATP + 2 D-Alanine <=> ADP + Orthophosphate + D-Alanyl-D-alanine (R01150, EC 6.3.2.4). Catalysed by D-alanine-D-alanine ligase: AcetOri_orf04690.
* D-Alanine <=> Pyruvate. D-Amino acid + Pyruvate <=> 2-Oxo acid + D-Alanine (R01344, EC 2.6.1.21). Catalysed by D-alanine transaminase: AcetOri_orf03697.
* L-Aspartate <=> D-Aspartate (R00491, EC 5.1.1.13). Catalysed by aspartate racemase: AcetOri_orf04779, AcetOri_orf04814.
* L-Glutamine <=> D-Glutamine (R00579, EC 5.1.1.10). Catalysed by amino-acid racemase: AcetOri_orf04813.
* D-Glutamine => D-Glutamate. D-Glutamine + H2O <=> D-Glutamate + Ammonia (R01579, EC 3.5.1.2). Catalysed by phosphoribosylformylglycinamidine synthase subunit PurQ / glutaminase: AcetOri_orf00428.
* D-Glutamate => UDP-N-acetylmuramoyl-L-alanyl-D-glutamate. ATP + UDP-N-acetylmuramoyl-L-alanine + D-Glutamate <=> ADP + Orthophosphate + UDP-N-acetylmuramoyl-L-alanyl-D-glutamate (R02783, EC 6.3.2.9). Catalysed by UDP-N-acetylmuramoylalanine--D-glutamate ligase: AcetOri_orf04698.
* L-Glutamate <=> D-Glutamate (R00260, EC 5.1.1.3). Catalysed by glutamate racemase: AcetOri_orf00183.
* L-Serine <=> D-Serine (R00589, EC 5.1.1.10). Catalysed by amino-acid racemase: AcetOri_orf04813.
* L-Ornithine <=> D-Ornithine (R00672, EC 5.1.1.10). Catalysed by amino-acid racemase: AcetOri_orf04813.
* D-Phenylalanine => Phenylpyruvate. D-Phenylalanine + H2O + Quinone <=> Phenylpyruvate + Ammonia + Hydroquinone (R01374, EC 1.4.5.1). Catalysed by D-amino-acid dehydrogenase: AcetOri_orf02677, AcetOri_orf04355.
* D-Phenylalanine <=> Phenylpyruvate. D-Phenylalanine + 2-Oxoglutarate <=> Phenylpyruvate + D-Glutamate (R01582, EC 2.6.1.21). Catalysed by D-alanine transaminase: AcetOri_orf03697.
* L-Cysteine <=> D-Cysteine (R00903, EC 5.1.1.10). Catalysed by amino-acid racemase: AcetOri_orf04813.
* LL-2,6-Diaminoheptanedioate <=> meso-2,6-Diaminoheptanedioate (R02735, EC 5.1.1.7). Catalysed by diaminopimelate epimerase: AcetOri_orf03479.
* meso-2,6-Diaminoheptanedioate => L-Lysine. meso-2,6-Diaminoheptanedioate <=> L-Lysine + CO2 (R00451, EC 4.1.1.20). Catalysed by diaminopimelate decarboxylase: AcetOri_orf04862.
* L-Lysine <=> D-Lysine (R00460, EC 5.1.1.10). Catalysed by amino-acid racemase: AcetOri_orf04813.
* D-Lysine => 6-Amino-2-oxohexanoate. D-Lysine + 2-Oxo acid <=> 6-Amino-2-oxohexanoate + D-Amino acid (R02851, EC 2.6.1.21). Catalysed by D-alanine transaminase: AcetOri_orf03697.

[Compounds on the reference map, across all species]
Pyruvate; L-Glutamate; 2-Oxoglutarate; Oxaloacetate; Glycine; L-Alanine; L-Lysine; L-Aspartate; L-Arginine; L-Glutamine; L-Serine; L-Methionine; L-Ornithine; L-Phenylalanine; Acetaldehyde; L-Cysteine; D-Alanine; Putrescine; L-Histidine; L-Proline; Phenylpyruvate; L-Threonine; D-Glutamate; D-Aspartate; 5-Aminopentanoate; 2,5-Dioxopentanoate; D-Ornithine; N-Acetyl-L-glutamate; LL-2,6-Diaminoheptanedioate; meso-2,6-Diaminoheptanedioate; UDP-N-acetylmuramoyl-L-alanyl-D-glutamate; D-Lysine; D-Serine; D-Proline; D-Arginine; D-Cysteine; D-Glutamine; D-Threonine; D-Methionine; D-Alanyl-D-alanine; 5-Amino-2-oxopentanoic acid; Hydroxyproline; 4-Methylthio-2-oxobutanoic acid; Bacitracin; Cadaverine; D-Lombricine; 5-Oxo-D-proline; D-Phenylalanine; N-Phospho-D-lombricine; 6-Amino-2-oxohexanoate; 2-Amino-4-oxopentanoic acid; cis-4-Hydroxy-D-proline; 1-Pyrroline-2-carboxylate; 5-Guanidino-2-oxopentanoate; 5-D-Glutamyl-D-glutamyl-peptide; (2R,4S)-2,4-Diaminopentanoate; O-D-Alanyl-poly(ribitol phosphate); 1-Pyrroline-4-hydroxy-2-carboxylate; D-Alanyl-alanyl-poly(glycerolphosphate); (2R,5S)-2,5-Diaminohexanoate; N-Acetyl-D-phenylalanine; 2-Amino-5-oxohexanoate; Linatine; 2-Oxo-4-hydroxy-5-aminovalerate; Pyrrole-2-carboxylate; D-Histidine; Staphylopine; (2S)-2-Amino-4-{[(1R)-1-carboxy-2-(1H-imidazol-4-yl)ethyl]amino}butanoate; N-Acetyl-D-glutamate

[Related pathways]
* Glycolysis / Gluconeogenesis; Citrate cycle (TCA cycle); Alanine, aspartate and glutamate metabolism; Glycine, serine and threonine metabolism; Cysteine and methionine metabolism; Lysine biosynthesis; Lysine degradation; Arginine and proline metabolism; Histidine metabolism; Phenylalanine metabolism; Peptidoglycan biosynthesis; Pyruvate metabolism
